One subsystem of EMBL GEMs Sediminibacillus albus CGMCC 1 6502, a genome-scale metabolic model of Sediminibacillus albus CGMCC 1 6502: 9 reactions and 10 genes.
The model file names no subsystems; reactions are grouped by the subsystem or pathway that their identifiers have in BiGG, VMH, KEGG or MetaCyc, so a group may be only a fragment of its pathway.

- H2O + L-Histidinol phosphate => L-Histidinol + Phosphate in the cytosol. Histidinol-phosphatase (EC 3.1.3.15), encoded by WP_093210498.1.
- H2O + L-Histidinol + 2 NAD+ => 3 H+ + L-Histidine + 2 NADH in the cytosol. Histidinol dehydrogenase (EC 1.1.1.23), encoded by WP_093210492.1.
- ATP + Alpha-D-Ribose 5-phosphate <=> AMP + H+ + 5-Phospho-alpha-D-ribose 1-diphosphate in the cytosol. Phosphoribosylpyrophosphate synthetase (EC 2.7.6.1), encoded by WP_093212654.1 or WP_093217442.1.
- ATP + 5-Phospho-alpha-D-ribose 1-diphosphate => Diphosphate + 1-(5-Phosphoribosyl)-ATP in the cytosol. ATP phosphoribosyltransferase (EC 2.4.2.17), encoded by WP_093210494.1.
- H2O + 1-(5-Phosphoribosyl)-ATP => H+ + Diphosphate + 1-(5-Phosphoribosyl)-AMP in the cytosol. Phosphoribosyl-ATP pyrophosphatase (EC 3.6.1.31), encoded by WP_093210487.1.
- H2O + 1-(5-Phosphoribosyl)-AMP => 1-(5-Phosphoribosyl)-5-[(5-phosphoribosylamino)methylideneamino]imidazole-4-carboxamide in the cytosol. Phosphoribosyl-AMP cyclohydrolase (EC 3.5.4.19), encoded by WP_093210487.1.
- 1-(5-Phosphoribosyl)-5-[(5-phosphoribosylamino)methylideneamino]imidazole-4-carboxamide <=> 5-[(5-phospho-1-deoxyribulos-1-ylamino)methylideneamino]-1-(5-phosphoribosyl)imidazole-4-carboxamide in the cytosol. 1-(5-phosphoribosyl)-5-[(5-phosphoribosylamino)methylideneamino)imidazole-4-carboxamide isomerase (EC 5.3.1.16), encoded by WP_093210489.1.
- L-Glutamine + 5-[(5-phospho-1-deoxyribulos-1-ylamino)methylideneamino]-1-(5-phosphoribosyl)imidazole-4-carboxamide => 5-Amino-1-(5-Phospho-D-ribosyl)imidazole-4-carboxamide + D-erythro-1-(Imidazol-4-yl)glycerol 3-phosphate + L-Glutamate + H+ in the cytosol. Imidazole-glycerol-3-phosphate synthase (EC 4.1.3.-), encoded by WP_093210488.1 or (WP_093210488.1 and WP_093210490.1).
- D-erythro-1-(Imidazol-4-yl)glycerol 3-phosphate => H2O + 3-(Imidazol-4-yl)-2-oxopropyl phosphate in the cytosol. Imidazoleglycerol-phosphate dehydratase (EC 4.2.1.19), encoded by WP_093210491.1.

Subsystem: Histidine metabolism